Regulon: PH01002776G0100 targets
Species: Phyllostachys heterocycla
Database: PlantRegMap
Method: promoter scan with the factor's binding motif, no further support

Genes with the motif in their promoter (165):
PH01000467G0760, PH01000409G0530, PH01000489G0740, PH01001405G0100, PH01000339G0870, PH01002029G0030, PH01001939G0210, PH01001143G0250, PH01000781G0430, PH01001122G0330, PH01001516G0130, PH01001620G0080, PH01001926G0380, PH01000021G2170, PH01000010G0460, PH01004477G0140, PH01000820G0540, PH01000290G0440, PH01000109G1480, PH01001629G0480, PH01001490G0240, PH01001535G0080, PH01003906G0140, PH01005464G0070, PH01002295G0240,
PH01001017G0380, PH01003628G0160, PH01001911G0350, PH01000278G0240, PH01002909G0090, PH01001525G0080, PH01001780G0410, PH01001497G0450, PH01005081G0050, PH01001260G0260, PH01000462G0610, PH01003629G0080, PH01000150G1230, PH01002194G0210, PH01001174G0200, PH01000413G0600, PH01000066G1050, PH01003849G0120, PH01000019G2340, PH01001232G0310, PH01000948G0110, PH01000174G0740, PH01000022G1180, PH01001994G0060, PH01000051G0800,
PH01003102G0030, PH01000064G1560, PH01004943G0040, PH01000255G1170, PH01002526G0340, PH01000543G0050, PH01002103G0400, PH01000000G7190, PH01000291G1050, PH01003042G0250, PH01003839G0040, PH01000708G0190, PH01002859G0100, PH01000402G1010, PH01000742G0730, PH01000342G1030, PH01002321G0340, PH01001321G0140, PH01000271G0130, PH01000700G0550, PH01002000G0400, PH01003722G0110, PH01000042G1430, PH01004068G0100, PH01002074G0110,
PH01000232G0210, PH01001234G0480, PH01000261G0530, PH01000422G0320, PH01007776G0020, PH01006583G0030, PH01001619G0310, PH01002699G0240, PH01000342G1020, PH01000448G0550, PH01001235G0220, PH01003676G0010, PH01000028G0330, PH01003628G0150, PH01004336G0130, PH01001597G0370, PH01000107G1640, PH01004456G0020, PH01001010G0270, PH01001142G0060, PH01001264G0440, PH01001318G0390, PH01001454G0440, PH01001683G0060, PH01001597G0310,
PH01000312G0200, PH01000127G0800, PH01001931G0060, PH01002800G0100, PH01000012G1040, PH01000152G0680, PH01000162G1260, PH01000586G0660, PH01000058G0470, PH01000144G1250, PH01000337G0030, PH01000823G0100, PH01002057G0100, PH01000738G0120, PH01002055G0270, PH01000082G0760, PH01000130G0110, PH01003564G0030, PH01002230G0130, PH01001569G0310, PH01002305G0360, PH01000401G1040, PH01000873G0200, PH01003525G0140, PH01000390G0430,
PH01001214G0050, PH01002743G0240, PH01000816G0510, PH01000168G0040, PH01000651G0690, PH01000067G0410, PH01000122G0370, PH01000000G2620, PH01006922G0010, PH01000000G6460, PH01000229G1370, PH01001537G0050, PH01002311G0290, PH01000773G0250, PH01000040G0690, PH01001372G0350, PH01001201G0540, PH01001418G0390, PH01000324G0310, PH01005243G0060, PH01002050G0280, PH01001154G0060, PH01000528G0790, PH01000184G0240, PH01000985G0420,
PH01009771G0010, PH01000449G0940, PH01001170G0370, PH01001531G0320, PH01000218G1110, PH01000435G0980, PH01001042G0210, PH01001682G0080, PH01000106G0760, PH01068356G0010, PH01000266G0590, PH01005225G0070, PH01000022G1030, PH01004336G0120, PH01000271G0580
